Organism: Zea mays NC358
Source: MaizeGDB_E2P2_NC358 E2P2 pathway table (computationally predicted pathway/genome database)

Reactions in order:
1. 2 coniferyl alcohol + hydrogen peroxide => 2 coniferyl alcohol radical + 2 H2O (EC 1.11.1.7)
   enzyme: peroxidase, encoded by Zm00037ab001550, Zm00037ab004390, Zm00037ab010160, Zm00037ab010170, Zm00037ab010180, Zm00037ab010370, Zm00037ab018210, Zm00037ab018220, Zm00037ab018230, Zm00037ab018250, Zm00037ab018260, Zm00037ab018280, Zm00037ab018290, Zm00037ab020810, Zm00037ab022030, Zm00037ab024010, Zm00037ab025600, Zm00037ab036660, Zm00037ab043380, Zm00037ab043390, Zm00037ab047350, Zm00037ab058360, Zm00037ab058380, Zm00037ab067940, Zm00037ab068430, Zm00037ab076390, Zm00037ab076410, Zm00037ab076420, Zm00037ab076430, Zm00037ab076440, Zm00037ab076450, Zm00037ab080750, Zm00037ab083550, Zm00037ab089500, Zm00037ab095720, Zm00037ab102490, Zm00037ab109790, Zm00037ab109800, Zm00037ab109810, Zm00037ab111240, Zm00037ab111250, Zm00037ab118110, Zm00037ab128710, Zm00037ab129010, Zm00037ab130270, Zm00037ab130290, Zm00037ab130310, Zm00037ab131380, Zm00037ab131400, Zm00037ab139320, Zm00037ab140890, Zm00037ab140900, Zm00037ab151900, Zm00037ab158340, Zm00037ab169590, Zm00037ab181940, Zm00037ab196640, Zm00037ab197100, Zm00037ab197110, Zm00037ab207010, Zm00037ab209780, Zm00037ab216640, Zm00037ab224750, Zm00037ab226590, Zm00037ab227490, Zm00037ab228590, Zm00037ab228610, Zm00037ab228620, Zm00037ab228640, Zm00037ab241620, Zm00037ab241630, Zm00037ab241680, Zm00037ab241690, Zm00037ab243730, Zm00037ab254240, Zm00037ab257160, Zm00037ab264000, Zm00037ab269160, Zm00037ab280520, Zm00037ab285120, Zm00037ab285540, Zm00037ab286170, Zm00037ab286580, Zm00037ab286600, Zm00037ab296230, Zm00037ab296240, Zm00037ab302570, Zm00037ab302580, Zm00037ab302590, Zm00037ab302600, Zm00037ab309400, Zm00037ab319840, Zm00037ab319930, Zm00037ab326210, Zm00037ab330130, Zm00037ab333040, Zm00037ab333050, Zm00037ab333060, Zm00037ab333080, Zm00037ab333090, Zm00037ab334570, Zm00037ab334580, Zm00037ab334590, Zm00037ab334610, Zm00037ab336300, Zm00037ab337140, Zm00037ab337450, Zm00037ab337460, Zm00037ab342130, Zm00037ab344320, Zm00037ab344330, Zm00037ab345960, Zm00037ab349500, Zm00037ab351660, Zm00037ab353050, Zm00037ab354630, Zm00037ab358970, Zm00037ab358990, Zm00037ab385320, Zm00037ab385330, Zm00037ab386510, Zm00037ab387510, Zm00037ab387530, Zm00037ab387540, Zm00037ab394240, Zm00037ab394260, Zm00037ab397000, Zm00037ab398510, Zm00037ab402850, Zm00037ab406810, Zm00037ab415010, Zm00037ab416500, Zm00037ab421760, Zm00037ab421770, Zm00037ab421780, Zm00037ab421820, Zm00037ab421830, Zm00037ab421880, Zm00037ab421890, Zm00037ab421900, Zm00037ab421910, Zm00037ab421920, Zm00037ab427130, Zm00037ab430640, Zm00037ab436060, Zm00037ab439500, Zm00037ab446330, Zm00037ab446340
2. 4 coniferyl alcohol + dioxygen => 4 coniferyl alcohol radical + 2 H2O (EC 1.10.3.2)
   enzyme: laccase, encoded by Zm00037ab012550, Zm00037ab014250, Zm00037ab114220, Zm00037ab115300, Zm00037ab127710, Zm00037ab148600, Zm00037ab148610, Zm00037ab149000, Zm00037ab149040, Zm00037ab149060, Zm00037ab150040, Zm00037ab165890, Zm00037ab166880, Zm00037ab169780, Zm00037ab196180, Zm00037ab197010, Zm00037ab257910, Zm00037ab294120, Zm00037ab302420, Zm00037ab315260, Zm00037ab371670, Zm00037ab372400, Zm00037ab412880, Zm00037ab420510, Zm00037ab433850, Zm00037ab436310
3. 2 coniferyl alcohol radical => (+)-pinoresinol (EC 1.10.3.-)
   no enzyme is linked to this step in the database
   follows step 1
4. H+ + (+)-pinoresinol + NADPH => (+)-lariciresinol + NADP+ (EC 1.23.1.1)
   enzyme: (+)-pinoresinol reductase, encoded by Zm00037ab108390, Zm00037ab138620, Zm00037ab324260
5. (+)-lariciresinol + NADPH + H+ => (-)-secoisolariciresinol + NADP+ (EC 1.23.1.2)
   enzyme: (+)-lariciresinol reductase, encoded by Zm00037ab108390, Zm00037ab324260
6. (-)-secoisolariciresinol + NAD+ => H+ + (3R,4R)-3,4-bis(4-hydroxy-3-methoxybenzyl)tetrahydro-2-furanol + NADH (EC 1.1.1)
   no enzyme is linked to this step in the database
7. (3R,4R)-3,4-bis(4-hydroxy-3-methoxybenzyl)tetrahydro-2-furanol + NAD+ => H+ + (-)-matairesinol + NADH (EC 1.1.1.-)
   no enzyme is linked to this step in the database
8. 2 coniferyl alcohol radical => (-)-pinoresinol
   no enzyme is linked to this step in the database
   follows step 2, 1
9. (-)-pinoresinol + NADPH + H+ => (-)-lariciresinol + NADP+ (EC 1.23.1.3)
   no enzyme is linked to this step in the database
10. (-)-lariciresinol + NADPH + H+ => (+)-secoisolariciresinol + NADP+ (EC 1.23.1.4)
   enzyme: (-)-lariciresinol reductase, encoded by Zm00037ab138620

Genes (177): Zm00037ab001550, Zm00037ab004390, Zm00037ab010160, Zm00037ab010170, Zm00037ab010180, Zm00037ab010370, Zm00037ab018210, Zm00037ab018220, Zm00037ab018230, Zm00037ab018250, Zm00037ab018260, Zm00037ab018280, Zm00037ab018290, Zm00037ab020810, Zm00037ab022030, Zm00037ab024010, Zm00037ab025600, Zm00037ab036660, Zm00037ab043380, Zm00037ab043390, Zm00037ab047350, Zm00037ab058360, Zm00037ab058380, Zm00037ab067940, Zm00037ab068430, Zm00037ab076390, Zm00037ab076410, Zm00037ab076420, Zm00037ab076430, Zm00037ab076440, Zm00037ab076450, Zm00037ab080750, Zm00037ab083550, Zm00037ab089500, Zm00037ab095720, Zm00037ab102490, Zm00037ab109790, Zm00037ab109800, Zm00037ab109810, Zm00037ab111240, Zm00037ab111250, Zm00037ab118110, Zm00037ab128710, Zm00037ab129010, Zm00037ab130270, Zm00037ab130290, Zm00037ab130310, Zm00037ab131380, Zm00037ab131400, Zm00037ab139320, Zm00037ab140890, Zm00037ab140900, Zm00037ab151900, Zm00037ab158340, Zm00037ab169590, Zm00037ab181940, Zm00037ab196640, Zm00037ab197100, Zm00037ab197110, Zm00037ab207010, Zm00037ab209780, Zm00037ab216640, Zm00037ab224750, Zm00037ab226590, Zm00037ab227490, Zm00037ab228590, Zm00037ab228610, Zm00037ab228620, Zm00037ab228640, Zm00037ab241620, Zm00037ab241630, Zm00037ab241680, Zm00037ab241690, Zm00037ab243730, Zm00037ab254240, Zm00037ab257160, Zm00037ab264000, Zm00037ab269160, Zm00037ab280520, Zm00037ab285120, Zm00037ab285540, Zm00037ab286170, Zm00037ab286580, Zm00037ab286600, Zm00037ab296230, Zm00037ab296240, Zm00037ab302570, Zm00037ab302580, Zm00037ab302590, Zm00037ab302600, Zm00037ab309400, Zm00037ab319840, Zm00037ab319930, Zm00037ab326210, Zm00037ab330130, Zm00037ab333040, Zm00037ab333050, Zm00037ab333060, Zm00037ab333080, Zm00037ab333090, Zm00037ab334570, Zm00037ab334580, Zm00037ab334590, Zm00037ab334610, Zm00037ab336300, Zm00037ab337140, Zm00037ab337450, Zm00037ab337460, Zm00037ab342130, Zm00037ab344320, Zm00037ab344330, Zm00037ab345960, Zm00037ab349500, Zm00037ab351660, Zm00037ab353050, Zm00037ab354630, Zm00037ab358970, Zm00037ab358990, Zm00037ab385320, Zm00037ab385330, Zm00037ab386510, Zm00037ab387510, Zm00037ab387530, Zm00037ab387540, Zm00037ab394240, Zm00037ab394260, Zm00037ab397000, Zm00037ab398510, Zm00037ab402850, Zm00037ab406810, Zm00037ab415010, Zm00037ab416500, Zm00037ab421760, Zm00037ab421770, Zm00037ab421780, Zm00037ab421820, Zm00037ab421830, Zm00037ab421880, Zm00037ab421890, Zm00037ab421900, Zm00037ab421910, Zm00037ab421920, Zm00037ab427130, Zm00037ab430640, Zm00037ab436060, Zm00037ab439500, Zm00037ab446330, Zm00037ab446340, Zm00037ab012550, Zm00037ab014250, Zm00037ab114220, Zm00037ab115300, Zm00037ab127710, Zm00037ab148600, Zm00037ab148610, Zm00037ab149000, Zm00037ab149040, Zm00037ab149060, Zm00037ab150040, Zm00037ab165890, Zm00037ab166880, Zm00037ab169780, Zm00037ab196180, Zm00037ab197010, Zm00037ab257910, Zm00037ab294120, Zm00037ab302420, Zm00037ab315260, Zm00037ab371670, Zm00037ab372400, Zm00037ab412880, Zm00037ab420510, Zm00037ab433850, Zm00037ab436310, Zm00037ab108390, Zm00037ab138620, Zm00037ab324260

The pathway described above is: matairesinol biosynthesis

Identifier: PWY-5466
Pathway class: Lignan Biosynthesis
Linked pathways: (+)-pinoresinol -> sesamin biosynthesis; coniferyl alcohol -> phenylpropanoid biosynthesis
Evidence in the reference record: computational

Summary (from the reference record of this pathway):
General background: Lignans are a group of dimeric and/or oligomeric plant natural compounds of phenylpropanoid origin. They represent a structurally highly diverse compound class that is characterized by a 8,8'-linkage found in the C6-C3 dimers of coniferyl alcohol or other cinnamoyl alcohols although other interunit linkages (e.g. 8-5', 8-O-4) may also occur. Lignans and lignins are biosynthesized in two major branches which descend from the phenylpropanoid pathway. During the conquest of land this pathway has been substantially advanced with consequences for derivative biosyntheses such as for lignins/lignans, hydrolyzable and condensed tannins and flavonoids. Lignans are widespread among the plant kingdom but have not been found in aquatic plants such as algae indicating their crucial contribution to adaptation and fitness of terrestrial plants [PMID 11423139]. The structural biopolymers lignins and lignans accomplish different tasks in plants, lignins are involved in structural support and lignans have been attributed to protection and defense as their primary physiological functions. Taken together lignins and lignans count for about 30% of carbon in vascular plants. Beside their recognized functions as defense compounds in plants some lignans have attracted the attention of scientists because of their application in medicine and human health. Lignans possess most effective health protective and curative properties and have been employed as antioxidants [PMID 14995053], anti-carcinogenic agents [PMID 10800470] [PMID 16311631] and phytoestrogens [PMID 15377220]. Lignans can be subdivided into several structural subfamilies. The matairesinol pathway is an excellent example for a pathway that not only contains several types of lignans but also gives rise to other lignan subfamilies. (+)-pinoresinol (a furofuran) is sequentially converted to (+)-lariciresinol (a benzylaryltetrahydrofuran), (-)-secoisolariciresinol (a dibenzylbutane) and (-)-matairesinol (a dibenzylbutyrolactone) which is an intermediate in the biosynthetic route towards podophyllotoxin (an aryltetrahydronaphthalene) (compare 6-methoxypodophyllotoxin biosynthesis). About the pathway: Most lignans are optically active which results from the stereo-specific linkage that builds the various dimers. The unique protein that mediates the regio- and stereospecificity of bimolecular phenoxy radical coupling to generate oligomeric lignans and polymeric lignins has been identified and characterized [PMID 8994027]. It could be demonstrated that this protein forms a multigene family in plants [PMID 12359517] which are not limited to the formation of lignans but has been found to be involved in other biosyntheses of various phenolics employing corresponding radicals. The protein named 'dirigent protein' (DP) does not express any catalytic activity and serves only to bind and orientate the coniferyl alcohol-derived free radicals [PMID 10859176] [PMID 16023845]. The first step of the biosynthesis therefore includes two proteins, one enzyme which may be a unspecific oxidase and/or laccase and the dirigent protein mediating the radical-radical coupling with two coniferyl alcohol radical substrates [PMID 12135368] [PMID 14992596]. Two distinct enzyme classes of (+)-pinoresinol/(+)-lariciresinol reductase (PLR) have been identified that catalyze the second step in the matairesinol biosynthesis. Those enzymes are bifunctional and catalyze the enantioselective reduction of (+)-pinoresinol and (+)-lariciresinol towards (-)-secoisolaricinol as discovered in Forsythia [PMID 8910615] - left branch of the pathway- or engenders the formation of the opposite enantiomer (+)-secoisolariciresinol from (-)-pinoresinol and (-)-lariciresinol intermediates as demonstrated in western red cedar [PMID 9872995] - right branch of the pathway. Those enantiospecific enzymes have also been found in different species of the same genus [PMID 15949826]. Another bifunctional enzyme, i.e. (-)-secoisolariciresinol dehydrogenase (SDH) affords the formation of (-)-matairesinol [PMID 2037574] via the stable intermediate (-)-lactol [PMID 11278426]. The reaction mechanism was investigated in detail by means of the crystallized protein and it was shown that a catalytic triad with a strictly conserved tyrosine residue [PMID 15653677] was essential for catalytic activity [PMID 16493463].
